AMP biosynthesis via salvage pathway in Propionibacterium cyclohexanicum

Class: Purine metabolism. Proteins placed by automatic annotation (unreviewed entries).

Sub-pathway: AMP from ADP
Step 1 of 1: adenylate kinase (EC 2.7.4.3). Genes: adk (SAMN05443377_11143, A0A1H9S428)
  AMP + ATP = 2 ADP [RHEA:12973]

Sub-pathway: AMP from adenine
Step 1 of 1: adenine phosphoribosyltransferase (EC 2.4.2.7). Genes: apt (SAMN05443377_102101, A0A1H9Q2Y9)
  AMP + diphosphate = 5-phospho-alpha-D-ribose 1-diphosphate + adenine [RHEA:16609]
